# Protein homeostasis > ubiquitin-proteasome system > ubiquitin-fold protein deconjugation > RUB deconjugation > COP9 signalosome complex > component CSN8

Organism: Lolium perenne
Source: MapMan bin assignment (PLAZA 5.0)

Genes assigned to this bin (1):
- V3.Lp_chr2_0G16776

Identifier: 19.2.3.3.1.8
Parent bin: Protein homeostasis > ubiquitin-proteasome system > ubiquitin-fold protein deconjugation > RUB deconjugation > COP9 signalosome complex
